A KEGG organism pathway
Organism: Thalassotalea sp. HSM 43 (Prokaryotes > Bacteria > other Gammaproteobacteria > Thalassotalea)
Derived from the reference map by orthology, which does not show that the pathway is active here.

Reaction sequence 1:
Step 1: D-Glucose 1-phosphate => dTDP-glucose. dTTP + D-Glucose 1-phosphate <=> Diphosphate + dTDP-glucose (R02328, EC 2.7.7.24). Catalysed by glucose-1-phosphate thymidylyltransferase: rfbA (E2K93_01475).
Step 2: dTDP-glucose => dTDP-4-oxo-6-deoxy-D-glucose. dTDP-glucose <=> dTDP-4-oxo-6-deoxy-D-glucose + H2O (R06513, EC 4.2.1.46). Catalysed by dTDP-glucose 4,6-dehydratase: rfbB (E2K93_01460).
Step 3: dTDP-4-oxo-6-deoxy-D-glucose <=> dTDP-4-dehydro-beta-L-rhamnose (R06514, EC 5.1.3.13). Catalysed by dTDP-4-dehydrorhamnose 3,5-epimerase: rfbC (E2K93_01470).
Step 4: dTDP-4-dehydro-beta-L-rhamnose => dTDP-L-rhamnose. dTDP-L-rhamnose + NADP+ <=> dTDP-4-dehydro-beta-L-rhamnose + NADPH + H+ (R02777, EC 1.1.1.133). Catalysed by dTDP-4-dehydrorhamnose reductase: rfbD (E2K93_01465).

Further reactions:
  D-Glucose 1-phosphate <=> D-Glucose 6-phosphate (R08639, EC 5.4.2.2). Catalysed by phosphoglucomutase: E2K93_15345.
  1D-myo-Inositol 3-phosphate => myo-Inositol. 1D-myo-Inositol 3-phosphate + H2O <=> myo-Inositol + Orthophosphate (R01187, EC 3.1.3.25). Catalysed by myo-inositol-1(or 4)-monophosphatase: suhB (E2K93_12655).
  D-Glucose => D-Glucose 6-phosphate. ATP + D-Glucose <=> ADP + D-Glucose 6-phosphate (R00299, EC 2.7.1.2). Catalysed by glucokinase: E2K93_17580.

The pathway described above: Streptomycin biosynthesis - Thalassotalea sp. HSM 43
KEGG pathway tht00521
Class: Metabolism > Biosynthesis of other secondary metabolites

Streptomycin is an aminocyclitol-aminoglycoside antibiotic produced by Streptomyces griseus. Streptomycin consists of aminocyclitol (streptidine), 6-deoxyhexose (streptose), and N-methyl-L-glucosamine moieties, which are formed by independent biosynthetic pathways. All of the moieties are derived from D-glucose. The streptidine moiety is synthesized via myo-inositol, which is then oxidized at C-1 and transaminated to give scyllo-inosamine. After phosphorylation, the compound is transamidinated by arginine. The same procedure is repeated at the C-3 position. The streptose moiety is made from D-glucose via a dTDP-glucose pathway. The exact biosynthetic route for the N-methyl-L-glucosamine moiety is unknown, though the biosynthetic gene cluster have been proposed.

Modules complete in this genome:
  dTDP-L-Rha biosynthesis, Glc-1P => dTDP-L-Rha (M00793)
